Pathway: Glycolysis / Gluconeogenesis - Cronobacter malonaticus LMG 23826
KEGG pathway cmj00010
Organism: Cronobacter malonaticus LMG 23826 (Prokaryotes > Bacteria > Enterobacteria > Cronobacter)
Derived from the reference map by orthology, which does not show that the pathway is active here.
Class: Metabolism > Carbohydrate metabolism

Glycolysis (Embden-Meyerhof pathway), glucose => pyruvate (module M00001, complete in this genome)
(1) alpha-D-Glucose => alpha-D-Glucose 6-phosphate. ATP + alpha-D-Glucose <=> ADP + alpha-D-Glucose 6-phosphate (R01786, EC 2.7.1.2). Catalysed by glucokinase: glk (AFK66_005200).
(2) alpha-D-Glucose 6-phosphate <=> D-Fructose 6-phosphate (R13199, EC 5.3.1.9). Catalysed by glucose-6-phosphate isomerase: pgi (AFK66_002015).
(3) D-Fructose 6-phosphate => D-Fructose 1,6-bisphosphate. ATP + D-Fructose 6-phosphate <=> ADP + D-Fructose 1,6-bisphosphate (R00756, EC 2.7.1.11). Catalysed by 6-phosphofructokinase 1: AFK66_000525; 6-phosphofructokinase 2: AFK66_011165.
(4) D-Fructose 1,6-bisphosphate <=> Glycerone phosphate + D-Glyceraldehyde 3-phosphate (R01068, EC 4.1.2.13). Catalysed by fructose-bisphosphate aldolase, class II: AFK66_003255; fructose-bisphosphate aldolase, class I: AFK66_006695.
(5) Glycerone phosphate <=> D-Glyceraldehyde 3-phosphate. D-Glyceraldehyde 3-phosphate <=> Glycerone phosphate (R01015, EC 5.3.1.1). Catalysed by triosephosphate isomerase (TIM): AFK66_019370.
(6) D-Glyceraldehyde 3-phosphate <=> 3-Phospho-D-glyceroyl phosphate. D-Glyceraldehyde 3-phosphate + Orthophosphate + NAD+ <=> 3-Phospho-D-glyceroyl phosphate + NADH + H+ (R01061, EC 1.2.1.12). Catalysed by glyceraldehyde 3-phosphate dehydrogenase (phosphorylating): AFK66_011335, AFK66_015305.
(7) 3-Phospho-D-glyceroyl phosphate <=> 3-Phospho-D-glycerate. ATP + 3-Phospho-D-glycerate <=> ADP + 3-Phospho-D-glyceroyl phosphate (R01512, EC 2.7.2.3). Catalysed by phosphoglycerate kinase: AFK66_003250.
(8) 3-Phospho-D-glycerate <=> 2-Phospho-D-glycerate. 2-Phospho-D-glycerate <=> 3-Phospho-D-glycerate (R01518, EC 5.4.2.11, 5.4.2.12). Catalysed by 2,3-bisphosphoglycerate-dependent phosphoglycerate mutase: gpmA (AFK66_013430); 2,3-bisphosphoglycerate-independent phosphoglycerate mutase: AFK66_000470; 2,3-bisphosphoglycerate-dependent phosphoglycerate mutase: AFK66_016575.
(9) 2-Phospho-D-glycerate <=> Phosphoenolpyruvate. 2-Phospho-D-glycerate <=> Phosphoenolpyruvate + H2O (R00658, EC 4.2.1.11). Catalysed by enolase 1/2/3: eno (AFK66_003755).
(10) Phosphoenolpyruvate => Pyruvate. ATP + Pyruvate <=> ADP + Phosphoenolpyruvate (R00200, EC 2.7.1.40). Catalysed by pyruvate kinase: AFK66_007675, AFK66_010950.

Gluconeogenesis, oxaloacetate => fructose-6P (module M00003, complete in this genome)
(1) Oxaloacetate => Phosphoenolpyruvate. ATP + Oxaloacetate <=> ADP + Phosphoenolpyruvate + CO2 (R00341, EC 4.1.1.49). Catalysed by phosphoenolpyruvate carboxykinase (ATP): AFK66_001385.
(2) Phosphoenolpyruvate <=> 2-Phospho-D-glycerate. Reaction R00658 (eno), as in step 9 of module M00001.
(3) 2-Phospho-D-glycerate <=> 3-Phospho-D-glycerate. Reaction R01518 (gpmA, AFK66_000470, AFK66_016575), as in step 8 of module M00001.
(4) 3-Phospho-D-glycerate <=> 3-Phospho-D-glyceroyl phosphate. Reaction R01512 (AFK66_003250), as in step 7 of module M00001.
(5) 3-Phospho-D-glyceroyl phosphate <=> D-Glyceraldehyde 3-phosphate. Reaction R01061 (AFK66_011335, AFK66_015305), as in step 6 of module M00001.
(6) D-Glyceraldehyde 3-phosphate <=> Glycerone phosphate. Reaction R01015 (AFK66_019370), as in step 5 of module M00001.
(7) Glycerone phosphate + D-Glyceraldehyde 3-phosphate <=> D-Fructose 1,6-bisphosphate. Reaction R01068 (AFK66_003255, AFK66_006695), as in step 4 of module M00001.
(8) D-Fructose 1,6-bisphosphate => D-Fructose 6-phosphate. D-Fructose 1,6-bisphosphate + H2O <=> D-Fructose 6-phosphate + Orthophosphate (R00762, EC 3.1.3.11). Catalysed by fructose-1,6-bisphosphatase II: AFK66_019350; fructose-1,6-bisphosphatase I: AFK66_002755.

Pyruvate oxidation, pyruvate => acetyl-CoA (module M00307, complete in this genome)
(1) Pyruvate + Thiamin diphosphate => 2-(alpha-Hydroxyethyl)thiamine diphosphate. Pyruvate + Thiamin diphosphate <=> 2-(alpha-Hydroxyethyl)thiamine diphosphate + CO2 (R00014, EC 1.2.4.1). Catalysed by pyruvate dehydrogenase E1 component: aceE (AFK66_015960).
(2) 2-(alpha-Hydroxyethyl)thiamine diphosphate + Enzyme N6-(lipoyl)lysine <=> [Dihydrolipoyllysine-residue acetyltransferase] S-acetyldihydrolipoyllysine + Thiamin diphosphate (R03270, EC 1.2.4.1). Catalysed by pyruvate dehydrogenase E1 component: aceE.
(3) [Dihydrolipoyllysine-residue acetyltransferase] S-acetyldihydrolipoyllysine <=> Acetyl-CoA + Enzyme N6-(dihydrolipoyl)lysine. Acetyl-CoA + Enzyme N6-(dihydrolipoyl)lysine <=> CoA + [Dihydrolipoyllysine-residue acetyltransferase] S-acetyldihydrolipoyllysine (R02569, EC 2.3.1.12). Catalysed by pyruvate dehydrogenase E2 component (dihydrolipoyllysine-residue acetyltransferase): aceF (AFK66_015955).
- Alternative to steps 1-3: Pyruvate => Acetyl-CoA. Pyruvate + CoA + NAD+ <=> Acetyl-CoA + CO2 + NADH + H+ (R00209, EC 1.2.1.104). Catalysed by pyruvate dehydrogenase E1 component: aceE; dihydrolipoyl dehydrogenase: AFK66_015950; pyruvate dehydrogenase E2 component (dihydrolipoyllysine-residue acetyltransferase): aceF. Alternatively: 2 Reduced ferredoxin + Acetyl-CoA + CO2 + 2 H+ <=> 2 Oxidized ferredoxin + Pyruvate + CoA (R01196, EC 1.2.7.1). Catalysed by pyruvate-ferredoxin/flavodoxin oxidoreductase: AFK66_008845. Alternatively: Pyruvate + CoA + Oxidized flavodoxin <=> Acetyl-CoA + CO2 + Reduced flavodoxin (R10866, EC 1.2.8.1). Catalysed by pyruvate-ferredoxin/flavodoxin oxidoreductase: AFK66_008845.
(4) Enzyme N6-(dihydrolipoyl)lysine <=> Enzyme N6-(lipoyl)lysine. Enzyme N6-(dihydrolipoyl)lysine + NAD+ <=> Enzyme N6-(lipoyl)lysine + NADH + H+ (R07618, EC 1.8.1.4). Catalysed by dihydrolipoyl dehydrogenase: AFK66_015950.

Further reactions
- alpha-D-Glucose <=> beta-D-Glucose (R01602, EC 5.1.3.3). Catalysed by aldose 1-epimerase: AFK66_000195, galM (AFK66_013425).
- beta-D-Glucose => beta-D-Glucose 6-phosphate. ATP + beta-D-Glucose <=> ADP + beta-D-Glucose 6-phosphate (R01600, EC 2.7.1.2). Catalysed by glucokinase: glk.
- alpha-D-Glucose 6-phosphate <=> beta-D-Glucose 6-phosphate (R02739, EC 5.1.3.15, 5.3.1.9). Catalysed by glucose-6-phosphate 1-epimerase: AFK66_011340; glucose-6-phosphate isomerase: pgi.
- alpha-D-Glucose 6-phosphate <=> beta-D-Fructose 6-phosphate (R02740, EC 5.3.1.9). Catalysed by glucose-6-phosphate isomerase: pgi.
- Pyruvate <=> Phosphoenolpyruvate. ATP + Pyruvate + H2O <=> AMP + Phosphoenolpyruvate + Orthophosphate (R00199, EC 2.7.9.2). Catalysed by pyruvate, water dikinase: AFK66_011025.
- Acetate => Acetyl-CoA. ATP + Acetate + CoA <=> AMP + Diphosphate + Acetyl-CoA (R00235, EC 6.2.1.1). Catalysed by acetyl-CoA synthetase: AFK66_020525.
- Acetaldehyde <=> Acetate. Acetaldehyde + NADP+ + H2O <=> Acetate + NADPH + H+ (R00711, EC 1.2.1.-). Catalysed by aldehyde dehydrogenase: AFK66_008825.
- (S)-Lactate <=> Pyruvate. (S)-Lactate + NAD+ <=> Pyruvate + NADH + H+ (R00703, EC 1.1.1.27). Catalysed by L-lactate dehydrogenase: ldh (AFK66_009590).
- Ethanol <=> Acetaldehyde. Ethanol + NADP+ <=> Acetaldehyde + NADPH + H+ (R00746, EC 1.1.1.2). Catalysed by alcohol/geraniol dehydrogenase (NADP+): AFK66_017110; alcohol dehydrogenase (NADP+): AFK66_000575, AFK66_009835.
- Ethanol <=> Acetaldehyde. Ethanol + NAD+ <=> Acetaldehyde + NADH + H+ (R00754, EC 1.1.1.1). Catalysed by S-(hydroxymethyl)glutathione dehydrogenase / alcohol dehydrogenase: AFK66_008980; acetaldehyde dehydrogenase / alcohol dehydrogenase: AFK66_008350; alcohol dehydrogenase, propanol-preferring: AFK66_008830; alcohol dehydrogenase: AFK66_019315.
- D-Glucose 1-phosphate => alpha-D-Glucose. D-Glucose 1-phosphate + H2O <=> alpha-D-Glucose + Orthophosphate (R00947, EC 3.1.3.10). Catalysed by glucose-1-phosphatase: AFK66_000225.
- D-Glucose 1-phosphate <=> alpha-D-Glucose 6-phosphate (R00959, EC 5.4.2.2). Catalysed by phosphoglucomutase: AFK66_013695.
- D-Glucose => alpha-D-Glucose 6-phosphate. Protein N(pi)-phospho-L-histidine + D-Glucose <=> Protein histidine + alpha-D-Glucose 6-phosphate (R02738, EC 2.7.1.199). Catalysed by sugar PTS system EIIA component: AFK66_005075; glucose PTS system EIICB or EIICBA component: AFK66_011965; maltose/glucose PTS system EIICB component: AFK66_003770, AFK66_004635, AFK66_010330; glucose PTS system EIICBA or EIICB component: AFK66_014225.
- Salicin => Salicin 6-phosphate. Protein N(pi)-phospho-L-histidine + Salicin <=> Protein histidine + Salicin 6-phosphate (R04394, EC 2.7.1.-). Catalysed by beta-glucoside (arbutin/salicin/cellobiose) PTS system EIICB component: AFK66_016885; sugar PTS system EIIA component: AFK66_005075.
- Salicin 6-phosphate => beta-D-Glucose 6-phosphate. Salicin 6-phosphate + H2O <=> Salicyl alcohol + beta-D-Glucose 6-phosphate (R05134, EC 3.2.1.86). Catalysed by 6-phospho-beta-glucosidase: AFK66_011055; 6-phospho-beta-glucosidase: AFK66_003345, AFK66_003510, AFK66_010600, AFK66_013220, AFK66_013225, AFK66_016880, AFK66_023635.
- Arbutin => Arbutin 6-phosphate. Protein N(pi)-phospho-L-histidine + Arbutin <=> Protein histidine + Arbutin 6-phosphate (R05132, EC 2.7.1.-). Catalysed by beta-glucoside (arbutin/salicin/cellobiose) PTS system EIICB component: AFK66_016885; sugar PTS system EIIA component: AFK66_005075.
- Arbutin 6-phosphate => beta-D-Glucose 6-phosphate. Arbutin 6-phosphate + H2O <=> Hydroquinone + beta-D-Glucose 6-phosphate (R05133, EC 3.2.1.86). Catalysed by 6-phospho-beta-glucosidase: AFK66_011055; 6-phospho-beta-glucosidase: AFK66_003345, AFK66_003510, AFK66_010600, AFK66_013220, AFK66_013225, AFK66_016880, AFK66_023635.

Modules complete in this genome
- Glycolysis, core module involving three-carbon compounds (M00002)
- Gluconeogenesis, oxaloacetate => fructose-6P (M00003)
- Glycolysis (Embden-Meyerhof pathway), glucose => pyruvate (M00001)
- Pyruvate oxidation, pyruvate => acetyl-CoA (M00307)
